Organism: Rattus norvegicus (translated from human by orthology)

Regulation collected from pathway and interaction resources:
1. Phosphorylation at Ser124 by Csnk2a1 [PhosphoSite]
2. Phosphorylation at Thr155 by Rock1 [PhosphoSite]
3. Phosphorylation at Ser223 by Csnk2a1 [PhosphoSite]
4. Phosphorylation at Ser249 by Akt1 [PhosphoSite]

Target: Pawr
Identifier: Q62627
Protein name: PRKC apoptosis WT1 regulator protein